A KEGG organism pathway
Organism: Seriola dumerili (greater amberjack) (Eukaryotes > Animals > Fishes > other Teleostei)
Projected from a reference pathway through KEGG orthologs, so not all of it need apply to this organism.

Reaction sequence 1
(1) Palmitoyl-CoA => trans-Hexadec-2-enoyl-CoA. Palmitoyl-CoA + FAD <=> trans-Hexadec-2-enoyl-CoA + FADH2 (R01279, EC 1.3.3.6, 1.3.8.7, 1.3.8.8, 1.3.8.9). Catalysed by acyl-CoA oxidase: acox3 (111223643), acox1 (111236302); acyl-CoA dehydrogenase: acadm (111231077); long-chain-acyl-CoA dehydrogenase: acadl (111234061); very long chain acyl-CoA dehydrogenase: acadvl (111232992).
(2) trans-Hexadec-2-enoyl-CoA <=> (S)-3-Hydroxyhexadecanoyl-CoA. (S)-3-Hydroxyhexadecanoyl-CoA <=> trans-Hexadec-2-enoyl-CoA + H2O (R04738, EC 4.2.1.17). Catalysed by enoyl-CoA hydratase: echs1 (111235312); enoyl-CoA hydratase / 3-hydroxyacyl-CoA dehydrogenase / 3,2-trans-enoyl-CoA isomerase: ehhadh (111218377); enoyl-CoA hydratase / long-chain 3-hydroxyacyl-CoA dehydrogenase: hadhab (111225708).
(3) (S)-3-Hydroxyhexadecanoyl-CoA <=> 3-Oxopalmitoyl-CoA. (S)-3-Hydroxyhexadecanoyl-CoA + NAD+ <=> 3-Oxopalmitoyl-CoA + NADH + H+ (R04737, EC 1.1.1.211, 1.1.1.35). Catalysed by 3-hydroxyacyl-CoA dehydrogenase: hadh (111236647); enoyl-CoA hydratase / 3-hydroxyacyl-CoA dehydrogenase / 3,2-trans-enoyl-CoA isomerase: ehhadh; enoyl-CoA hydratase / long-chain 3-hydroxyacyl-CoA dehydrogenase: hadhab.
(4) 3-Oxopalmitoyl-CoA <=> Tetradecanoyl-CoA + Acetyl-CoA. Tetradecanoyl-CoA + Acetyl-CoA <=> CoA + 3-Oxopalmitoyl-CoA (R03991, EC 2.3.1.16). Catalysed by acetyl-CoA acyltransferase 2: acaa2 (111236472); acetyl-CoA acyltransferase: hadhb (111240320); acetyl-CoA acyltransferase 1: acaa1 (111232969).
(5) Tetradecanoyl-CoA => trans-Tetradec-2-enoyl-CoA. Tetradecanoyl-CoA + FAD <=> trans-Tetradec-2-enoyl-CoA + FADH2 (R03990, EC 1.3.3.6, 1.3.8.7, 1.3.8.8, 1.3.8.9). Catalysed by acyl-CoA oxidase: acox3, acox1; acyl-CoA dehydrogenase: acadm; long-chain-acyl-CoA dehydrogenase: acadl; very long chain acyl-CoA dehydrogenase: acadvl.
(6) trans-Tetradec-2-enoyl-CoA <=> (S)-3-Hydroxytetradecanoyl-CoA. (S)-3-Hydroxytetradecanoyl-CoA <=> trans-Tetradec-2-enoyl-CoA + H2O (R04740, EC 4.2.1.17). Catalysed by enoyl-CoA hydratase: echs1; enoyl-CoA hydratase / 3-hydroxyacyl-CoA dehydrogenase / 3,2-trans-enoyl-CoA isomerase: ehhadh; enoyl-CoA hydratase / long-chain 3-hydroxyacyl-CoA dehydrogenase: hadhab.
(7) (S)-3-Hydroxytetradecanoyl-CoA <=> 3-Oxotetradecanoyl-CoA. (S)-3-Hydroxytetradecanoyl-CoA + NAD+ <=> 3-Oxotetradecanoyl-CoA + NADH (R04739, EC 1.1.1.211, 1.1.1.35). Catalysed by 3-hydroxyacyl-CoA dehydrogenase: hadh; enoyl-CoA hydratase / 3-hydroxyacyl-CoA dehydrogenase / 3,2-trans-enoyl-CoA isomerase: ehhadh; enoyl-CoA hydratase / long-chain 3-hydroxyacyl-CoA dehydrogenase: hadhab.
(8) 3-Oxotetradecanoyl-CoA <=> Lauroyl-CoA + Acetyl-CoA. Lauroyl-CoA + Acetyl-CoA <=> CoA + 3-Oxotetradecanoyl-CoA (R03858, EC 2.3.1.16). Catalysed by acetyl-CoA acyltransferase 2: acaa2; acetyl-CoA acyltransferase: hadhb; acetyl-CoA acyltransferase 1: acaa1.
(9) Lauroyl-CoA => 2-trans-Dodecenoyl-CoA. Lauroyl-CoA + FAD <=> 2-trans-Dodecenoyl-CoA + FADH2 (R03857, EC 1.3.3.6, 1.3.8.7, 1.3.8.8). Catalysed by acyl-CoA oxidase: acox3, acox1; acyl-CoA dehydrogenase: acadm; long-chain-acyl-CoA dehydrogenase: acadl.
(10) 2-trans-Dodecenoyl-CoA <=> (S)-3-Hydroxydodecanoyl-CoA. (S)-3-Hydroxydodecanoyl-CoA <=> 2-trans-Dodecenoyl-CoA + H2O (R04170, EC 4.2.1.17). Catalysed by enoyl-CoA hydratase: echs1; enoyl-CoA hydratase / 3-hydroxyacyl-CoA dehydrogenase / 3,2-trans-enoyl-CoA isomerase: ehhadh; enoyl-CoA hydratase / long-chain 3-hydroxyacyl-CoA dehydrogenase: hadhab.
(11) (S)-3-Hydroxydodecanoyl-CoA <=> 3-Oxododecanoyl-CoA. (S)-3-Hydroxydodecanoyl-CoA + NAD+ <=> 3-Oxododecanoyl-CoA + NADH + H+ (R04741, EC 1.1.1.211, 1.1.1.35). Catalysed by 3-hydroxyacyl-CoA dehydrogenase: hadh; enoyl-CoA hydratase / 3-hydroxyacyl-CoA dehydrogenase / 3,2-trans-enoyl-CoA isomerase: ehhadh; enoyl-CoA hydratase / long-chain 3-hydroxyacyl-CoA dehydrogenase: hadhab.
(12) 3-Oxododecanoyl-CoA <=> Decanoyl-CoA + Acetyl-CoA. Decanoyl-CoA + Acetyl-CoA <=> CoA + 3-Oxododecanoyl-CoA (R04742, EC 2.3.1.16). Catalysed by acetyl-CoA acyltransferase 2: acaa2; acetyl-CoA acyltransferase: hadhb; acetyl-CoA acyltransferase 1: acaa1.
(13) Decanoyl-CoA => trans-Dec-2-enoyl-CoA. Decanoyl-CoA + FAD <=> trans-Dec-2-enoyl-CoA + FADH2 (R04754, EC 1.3.3.6, 1.3.8.7, 1.3.8.8). Catalysed by acyl-CoA oxidase: acox3, acox1; acyl-CoA dehydrogenase: acadm; long-chain-acyl-CoA dehydrogenase: acadl.
(14) trans-Dec-2-enoyl-CoA <=> (S)-Hydroxydecanoyl-CoA. (S)-Hydroxydecanoyl-CoA <=> trans-Dec-2-enoyl-CoA + H2O (R04744, EC 4.2.1.17). Catalysed by enoyl-CoA hydratase: echs1; enoyl-CoA hydratase / 3-hydroxyacyl-CoA dehydrogenase / 3,2-trans-enoyl-CoA isomerase: ehhadh; enoyl-CoA hydratase / long-chain 3-hydroxyacyl-CoA dehydrogenase: hadhab.
(15) (S)-Hydroxydecanoyl-CoA <=> 3-Oxodecanoyl-CoA. (S)-Hydroxydecanoyl-CoA + NAD+ <=> 3-Oxodecanoyl-CoA + NADH + H+ (R04743, EC 1.1.1.211, 1.1.1.35). Catalysed by 3-hydroxyacyl-CoA dehydrogenase: hadh; enoyl-CoA hydratase / 3-hydroxyacyl-CoA dehydrogenase / 3,2-trans-enoyl-CoA isomerase: ehhadh; enoyl-CoA hydratase / long-chain 3-hydroxyacyl-CoA dehydrogenase: hadhab.
(16) 3-Oxodecanoyl-CoA <=> Octanoyl-CoA + Acetyl-CoA. Octanoyl-CoA + Acetyl-CoA <=> CoA + 3-Oxodecanoyl-CoA (R03778, EC 2.3.1.16). Catalysed by acetyl-CoA acyltransferase 2: acaa2; acetyl-CoA acyltransferase: hadhb; acetyl-CoA acyltransferase 1: acaa1.
(17) Octanoyl-CoA => trans-Oct-2-enoyl-CoA. Octanoyl-CoA + FAD <=> trans-Oct-2-enoyl-CoA + FADH2 (R03777, EC 1.3.3.6, 1.3.8.7, 1.3.8.8). Catalysed by acyl-CoA oxidase: acox3, acox1; acyl-CoA dehydrogenase: acadm; long-chain-acyl-CoA dehydrogenase: acadl.
(18) trans-Oct-2-enoyl-CoA <=> (S)-3-Hydroxyoctanoyl-CoA. (S)-3-Hydroxyoctanoyl-CoA <=> trans-Oct-2-enoyl-CoA + H2O (R04746, EC 4.2.1.17). Catalysed by enoyl-CoA hydratase: echs1; enoyl-CoA hydratase / 3-hydroxyacyl-CoA dehydrogenase / 3,2-trans-enoyl-CoA isomerase: ehhadh; enoyl-CoA hydratase / long-chain 3-hydroxyacyl-CoA dehydrogenase: hadhab.
(19) (S)-3-Hydroxyoctanoyl-CoA <=> 3-Oxooctanoyl-CoA. (S)-3-Hydroxyoctanoyl-CoA + NAD+ <=> 3-Oxooctanoyl-CoA + NADH + H+ (R04745, EC 1.1.1.211, 1.1.1.35). Catalysed by 3-hydroxyacyl-CoA dehydrogenase: hadh; enoyl-CoA hydratase / 3-hydroxyacyl-CoA dehydrogenase / 3,2-trans-enoyl-CoA isomerase: ehhadh; enoyl-CoA hydratase / long-chain 3-hydroxyacyl-CoA dehydrogenase: hadhab.
(20) 3-Oxooctanoyl-CoA <=> Hexanoyl-CoA + Acetyl-CoA. Hexanoyl-CoA + Acetyl-CoA <=> CoA + 3-Oxooctanoyl-CoA (R04747, EC 2.3.1.16). Catalysed by acetyl-CoA acyltransferase 2: acaa2; acetyl-CoA acyltransferase: hadhb; acetyl-CoA acyltransferase 1: acaa1.
(21) Hexanoyl-CoA => trans-Hex-2-enoyl-CoA. Hexanoyl-CoA + FAD <=> trans-Hex-2-enoyl-CoA + FADH2 (R04751, EC 1.3.3.6, 1.3.8.1, 1.3.8.5, 1.3.8.7, 1.3.8.8). Catalysed by acyl-CoA oxidase: acox3, acox1; butyryl-CoA dehydrogenase: acads (111224280); acyl-CoA dehydrogenase: acadm; long-chain-acyl-CoA dehydrogenase: acadl; short-chain 2-methylacyl-CoA dehydrogenase: acadsb (111220345).
(22) trans-Hex-2-enoyl-CoA <=> (S)-Hydroxyhexanoyl-CoA. (S)-Hydroxyhexanoyl-CoA <=> trans-Hex-2-enoyl-CoA + H2O (R04749, EC 4.2.1.17). Catalysed by enoyl-CoA hydratase: echs1; enoyl-CoA hydratase / 3-hydroxyacyl-CoA dehydrogenase / 3,2-trans-enoyl-CoA isomerase: ehhadh; enoyl-CoA hydratase / long-chain 3-hydroxyacyl-CoA dehydrogenase: hadhab.
(23) (S)-Hydroxyhexanoyl-CoA <=> 3-Oxohexanoyl-CoA. (S)-Hydroxyhexanoyl-CoA + NAD+ <=> 3-Oxohexanoyl-CoA + NADH + H+ (R04748, EC 1.1.1.211, 1.1.1.35). Catalysed by 3-hydroxyacyl-CoA dehydrogenase: hadh; enoyl-CoA hydratase / 3-hydroxyacyl-CoA dehydrogenase / 3,2-trans-enoyl-CoA isomerase: ehhadh; enoyl-CoA hydratase / long-chain 3-hydroxyacyl-CoA dehydrogenase: hadhab.
(24) 3-Oxohexanoyl-CoA <=> Butanoyl-CoA + Acetyl-CoA. Acetyl-CoA + Butanoyl-CoA <=> CoA + 3-Oxohexanoyl-CoA (R01177, EC 2.3.1.16, 2.3.1.9). Catalysed by acetyl-CoA C-acetyltransferase: acat2 (111216395), acat1 (111222223); acetyl-CoA acyltransferase 2: acaa2; acetyl-CoA acyltransferase: hadhb; acetyl-CoA acyltransferase 1: acaa1.
(25) Butanoyl-CoA => Crotonoyl-CoA. Butanoyl-CoA + FAD <=> FADH2 + Crotonoyl-CoA (R01175, EC 1.3.3.6, 1.3.8.1, 1.3.8.7). Catalysed by acyl-CoA oxidase: acox3, acox1; butyryl-CoA dehydrogenase: acads; acyl-CoA dehydrogenase: acadm; short-chain 2-methylacyl-CoA dehydrogenase: acadsb.
(26) Crotonoyl-CoA <=> (S)-3-Hydroxybutanoyl-CoA. (S)-3-Hydroxybutanoyl-CoA <=> Crotonoyl-CoA + H2O (R03026, EC 4.2.1.17). Catalysed by enoyl-CoA hydratase: echs1; enoyl-CoA hydratase / 3-hydroxyacyl-CoA dehydrogenase / 3,2-trans-enoyl-CoA isomerase: ehhadh; enoyl-CoA hydratase / long-chain 3-hydroxyacyl-CoA dehydrogenase: hadhab.
(27) (S)-3-Hydroxybutanoyl-CoA <=> Acetoacetyl-CoA. (S)-3-Hydroxybutanoyl-CoA + NAD+ <=> Acetoacetyl-CoA + NADH + H+ (R01975, EC 1.1.1.35). Catalysed by 3-hydroxyacyl-CoA dehydrogenase: hadh; enoyl-CoA hydratase / 3-hydroxyacyl-CoA dehydrogenase / 3,2-trans-enoyl-CoA isomerase: ehhadh.
(28) Acetoacetyl-CoA <=> Acetyl-CoA. 2 Acetyl-CoA <=> CoA + Acetoacetyl-CoA (R00238, EC 2.3.1.16, 2.3.1.9). Catalysed by acetyl-CoA C-acetyltransferase: acat2, acat1; acetyl-CoA acyltransferase 2: acaa2; acetyl-CoA acyltransferase: hadhb; acetyl-CoA acyltransferase 1: acaa1.

Further reactions
* Hexadecanoic acid <=> Palmitoyl-CoA. ATP + Hexadecanoic acid + CoA <=> AMP + Palmitoyl-CoA + Diphosphate (R01280, EC 6.2.1.3). Catalysed by long-chain-fatty-acid---CoA ligase: acsl5 (111219846), acsl4a (111226568), 111226578, acsl3b (111229033), acsl1a (111231372), acsl2 (111231784), acsl3a (111232861), acsl6 (111234295); long-chain-fatty-acid---CoA ligase: acsbg2 (111216751), acsbg1 (111228437), 111236483.
* L-Palmitoylcarnitine => Palmitoyl-CoA. Palmitoyl-CoA + L-Carnitine <=> CoA + L-Palmitoylcarnitine (R01923, EC 2.3.1.21). Catalysed by carnitine O-palmitoyltransferase 1, liver isoform: 111219542, cpt1a2b (111223785), cpt1b (111228616), cpt1ab (111228696); carnitine O-palmitoyltransferase 2: cpt2 (111231966).
* Glutaryl-CoA => Crotonoyl-CoA. Glutaryl-CoA + FAD <=> FADH2 + Crotonoyl-CoA + CO2 (R02487, EC 1.3.8.6). Catalysed by glutaryl-CoA dehydrogenase: gcdh (111223692), gcdha (111229293).
* cis,cis-3,6-Dodecadienoyl-CoA <=> trans,cis-Lauro-2,6-dienoyl-CoA (R04756, EC 5.3.3.8). Catalysed by enoyl-CoA hydratase / 3-hydroxyacyl-CoA dehydrogenase / 3,2-trans-enoyl-CoA isomerase: ehhadh; Delta3-Delta2-enoyl-CoA isomerase: eci1 (111223715); Delta3-Delta2-enoyl-CoA isomerase: eci2 (111237410).
* Primary alcohol <=> Aldehyde. Primary alcohol + NAD+ <=> Aldehyde + NADH + H+ (R00623, EC 1.1.1.1). Catalysed by S-(hydroxymethyl)glutathione dehydrogenase / alcohol dehydrogenase: 111225415, 111225464, 111225468, 111225847, 111232378, 111232387.
* Aldehyde <=> Fatty acid. Aldehyde + NAD+ + H2O <=> Fatty acid + NADH + H+ (R00631, EC 1.2.1.3). Catalysed by aldehyde dehydrogenase (NAD+): aldh3a2b (111217232), aldh16a1 (111223768), aldh2 (111225913), 111226283, 111226286; aldehyde dehydrogenase family 9 member A1: aldh9a1b (111228945), 111231960; aldehyde dehydrogenase family 7 member A1: aldh7a1 (111217230).
* Fatty acid => omega-Hydroxy fatty acid. Fatty acid + Oxygen + [Reduced NADPH---hemoprotein reductase] <=> omega-Hydroxy fatty acid + [Oxidized NADPH---hemoprotein reductase] + H2O (R01348, EC 1.14.14.80). Catalysed by long-chain fatty acid omega-monooxygenase: cyp2u1 (111236653).

Name of this pathway: Fatty acid degradation - Seriola dumerili (greater amberjack)
KEGG pathway sdu00071
Class: Metabolism > Lipid metabolism

Modules complete in this genome
* beta-Oxidation, acyl-CoA synthesis (M00086)
* beta-Oxidation (M00087)
